MapMan bin: Photosynthesis > photophosphorylation > cytochrome b6/f complex > assembly > CCS cytochrome f/c6 maturation system (system II)
Species: Populus trichocarpa
Database: MapMan bin assignment (PLAZA 5.0)
Identifier: 1.1.2.9.2
Parent bin: Photosynthesis > photophosphorylation > cytochrome b6/f complex > assembly
Child terms with annotated genes: Photosynthesis > photophosphorylation > cytochrome b6/f complex > assembly > CCS cytochrome f/c6 maturation system (system II) > assembly factor (CcsA) (1); Photosynthesis > photophosphorylation > cytochrome b6/f complex > assembly > CCS cytochrome f/c6 maturation system (system II) > assembly factor (Ccs1/CcsB) (2); Photosynthesis > photophosphorylation > cytochrome b6/f complex > assembly > CCS cytochrome f/c6 maturation system (system II) > assembly factor (Ccs5/CcdA) (1)

Photosynthesis > photophosphorylation > cytochrome b6/f complex > assembly > CCS cytochrome f/c6 maturation system (system II) > assembly factor (CcsA) (1):
Potri.001G342966

Photosynthesis > photophosphorylation > cytochrome b6/f complex > assembly > CCS cytochrome f/c6 maturation system (system II) > assembly factor (Ccs1/CcsB) (2):
LOC18102130, LOC127905772

Photosynthesis > photophosphorylation > cytochrome b6/f complex > assembly > CCS cytochrome f/c6 maturation system (system II) > assembly factor (Ccs5/CcdA) (1):
- LOC18095650 (cytochrome c-type biogenesis ccda-like chloroplastic protein)
